One subsystem of SRR22360824_bin.21 (ParkinsonLab/Chicken_microbiome), a genome-scale metabolic model of Candidatus Gallimonas gallistercoris: 3 reactions and 3 genes.

1. Glutathione:protein-disulfide oxidoreductase, EC 1.8.4.2
   2 GSH + Insulin ⇌ Oxidized glutathione + Insulin dithiol  (cytosol)
   Genes: k141_125558_2763_961

2. Glutathione:protein-disulfide oxidoreductase, EC 1.8.4.2
   Oxidized glutathione + Protein dithiol ⇌ 2 GSH + Protein disulfide  (cytosol)
   Genes: k141_54659_6656_4236
   KEGG R03915; MetaNetX MNXR100445

3. glutaredoxin reductase, EC 1.8.4.2
   2 GSH + glutaredoxin (oxidized) ⇌ Oxidized glutathione + glutaredoxin (reduced)  (cytosol)
   Genes: k141_69913_3512_1707

Genes: k141_125558_2763_961, k141_54659_6656_4236, k141_69913_3512_1707

Subsystem: glutathione-glutaredoxin redox reactions